One subsystem of 16bestgem Fucus serratus MALE, a genome-scale metabolic model of Fucus serratus: 3 reactions and 13 genes.

reaction | equation | compartment | EC | gene rule | PMID
(R)-Lactate:NAD+ oxidoreductase | (R)-lactate + NAD+ <=> pyruvate + NADH + H+ | cytosol | - | (F_serratus_M_contig2049_6227_1) or (F_serratus_M_contig43_13193_1) or (F_serratus_M_contig436_13346_1) or (F_serratus_M_contig397_12335_1) or (F_serratus_M_contig98_21089_1) | -
L-Alanine:2-oxoglutarate aminotransferase | 2-oxoglutarate + L-alanine <=> L-glutamate + pyruvate | cytosol | - | (F_serratus_M_contig4963_14694_1 and F_serratus_M_contig148_3315_1) or (F_serratus_M_contig2692_8645_1) or (F_serratus_M_contig4963_14694_1 and F_serratus_M_contig2692_8645_1 and F_serratus_M_contig148_3315_1) or (F_serratus_M_contig59_16428_1 and F_serratus_M_contig59_16429_1) | -
L-Glutamate:NAD+ oxidoreductase (deaminating) | H2O + L-glutamate + NAD+ <=> 2-oxoglutarate + ammonium + NADH + H+ | cytosol | - | (F_serratus_M_contig280_9002_1) or (F_serratus_M_contig180_4951_1 and F_serratus_M_contig3075_9935_1) | -

Subsystem: L-alanine degradation II (to D-lactate)